A KEGG organism pathway
Organism: Providencia heimbachae (Prokaryotes > Bacteria > Enterobacteria > Providencia)
Derived from the reference map by orthology, which does not show that the pathway is active here.

## Reaction sequence 1
1) Pyruvate => (S)-2-Acetolactate. (S)-2-Acetolactate + CO2 <=> 2 Pyruvate (R00226, EC 2.2.1.6). Catalysed by acetolactate synthase I/II/III large subunit: ilvI (NCTC12003_01234), ilvB (NCTC12003_00558), ilvG (NCTC12003_03751); acetolactate synthase I/III small subunit: ilvH (NCTC12003_01235), ilvN (NCTC12003_00559); acetolactate synthase II small subunit: ilvM (NCTC12003_03750).
2) (S)-2-Acetolactate <=> 3-Hydroxy-3-methyl-2-oxobutanoic acid (R05071, EC 1.1.1.86). Catalysed by ketol-acid reductoisomerase: ilvC (NCTC12003_03745).
3) 3-Hydroxy-3-methyl-2-oxobutanoic acid <=> (R)-2,3-Dihydroxy-3-methylbutanoate. (R)-2,3-Dihydroxy-3-methylbutanoate + NADP+ <=> 3-Hydroxy-3-methyl-2-oxobutanoic acid + NADPH + H+ (R04440, EC 1.1.1.86). Catalysed by ketol-acid reductoisomerase: ilvC.
* Alternative to steps 2-3: (S)-2-Acetolactate => (R)-2,3-Dihydroxy-3-methylbutanoate. (R)-2,3-Dihydroxy-3-methylbutanoate + NADP+ <=> (S)-2-Acetolactate + NADPH + H+ (R04439, EC 1.1.1.86). Catalysed by ketol-acid reductoisomerase: ilvC.
4) (R)-2,3-Dihydroxy-3-methylbutanoate => 3-Methyl-2-oxobutanoic acid. (R)-2,3-Dihydroxy-3-methylbutanoate <=> 3-Methyl-2-oxobutanoic acid + H2O (R04441, EC 4.2.1.9). Catalysed by dihydroxy-acid dehydratase: ilvD_2 (NCTC12003_03748).
5) 3-Methyl-2-oxobutanoic acid => L-Valine. L-Valine + 2-Oxoglutarate <=> 3-Methyl-2-oxobutanoic acid + L-Glutamate (R01214, EC 2.6.1.42). Catalysed by branched-chain amino acid aminotransferase: ilvE (NCTC12003_03749).
6) New starting compound: 2-Oxobutanoate => (S)-2-Aceto-2-hydroxybutanoate. Pyruvate + 2-Oxobutanoate <=> (S)-2-Aceto-2-hydroxybutanoate + CO2 (R08648, EC 2.2.1.6). Catalysed by acetolactate synthase I/II/III large subunit: ilvI, ilvB, ilvG; acetolactate synthase I/III small subunit: ilvH, ilvN; acetolactate synthase II small subunit: ilvM.
7) (S)-2-Aceto-2-hydroxybutanoate <=> (R)-3-Hydroxy-3-methyl-2-oxopentanoate (R05069, EC 1.1.1.86). Catalysed by ketol-acid reductoisomerase: ilvC.
8) (R)-3-Hydroxy-3-methyl-2-oxopentanoate <=> (R)-2,3-Dihydroxy-3-methylpentanoate. (R)-2,3-Dihydroxy-3-methylpentanoate + NADP+ <=> (R)-3-Hydroxy-3-methyl-2-oxopentanoate + NADPH + H+ (R05068, EC 1.1.1.86). Catalysed by ketol-acid reductoisomerase: ilvC.
9) (R)-2,3-Dihydroxy-3-methylpentanoate => (S)-3-Methyl-2-oxopentanoic acid. (R)-2,3-Dihydroxy-3-methylpentanoate <=> (S)-3-Methyl-2-oxopentanoic acid + H2O (R05070, EC 4.2.1.9). Catalysed by dihydroxy-acid dehydratase: ilvD_2.
10) (S)-3-Methyl-2-oxopentanoic acid => L-Isoleucine. L-Isoleucine + 2-Oxoglutarate <=> (S)-3-Methyl-2-oxopentanoic acid + L-Glutamate (R02199, EC 2.6.1.42). Catalysed by branched-chain amino acid aminotransferase: ilvE.

## Reaction sequence 2
1) 3-Methyl-2-oxobutanoic acid + Acetyl-CoA => alpha-Isopropylmalate. alpha-Isopropylmalate + CoA <=> Acetyl-CoA + 3-Methyl-2-oxobutanoic acid + H2O (R01213, EC 2.3.3.13). Catalysed by 2-isopropylmalate synthase: leuA (NCTC12003_01230).
2) alpha-Isopropylmalate <=> (2R,3S)-3-Isopropylmalate. alpha-Isopropylmalate <=> 2-Isopropylmaleate + H2O (R03968, EC 4.2.1.33). Catalysed by 3-isopropylmalate/(R)-2-methylmalate dehydratase large subunit: leuC (NCTC12003_01228); 3-isopropylmalate/(R)-2-methylmalate dehydratase small subunit: leuD (NCTC12003_01227). Then: (2R,3S)-3-Isopropylmalate <=> 2-Isopropylmaleate + H2O (R04001, EC 4.2.1.33). Catalysed by 3-isopropylmalate/(R)-2-methylmalate dehydratase large subunit: leuC; 3-isopropylmalate/(R)-2-methylmalate dehydratase small subunit: leuD.
3) (2R,3S)-3-Isopropylmalate => 4-Methyl-2-oxopentanoate. (2R,3S)-3-Isopropylmalate + NAD+ <=> (2S)-2-Isopropyl-3-oxosuccinate + NADH + H+ (R04426, EC 1.1.1.85). Catalysed by 3-isopropylmalate dehydrogenase: leuB (NCTC12003_01229). Then: 4-Methyl-2-oxopentanoate + CO2 <=> (2S)-2-Isopropyl-3-oxosuccinate (R01652). Non-enzymatic.

## Reaction sequence 3 (genes listed for only part of it)
1) Pyruvate => (R)-2-Methylmalate. Reaction R07399. No gene is listed for this step.
2) (R)-2-Methylmalate => 2-Methylmaleate. (R)-2-Methylmalate <=> 2-Methylmaleate + H2O (R03896, EC 4.2.1.35). Catalysed by 3-isopropylmalate/(R)-2-methylmalate dehydratase large subunit: leuC; 3-isopropylmalate/(R)-2-methylmalate dehydratase small subunit: leuD.
3) 2-Methylmaleate => D-erythro-3-Methylmalate. 2-Methylmaleate + H2O <=> D-erythro-3-Methylmalate (R03898, EC 4.2.1.35). Catalysed by 3-isopropylmalate/(R)-2-methylmalate dehydratase large subunit: leuC; 3-isopropylmalate/(R)-2-methylmalate dehydratase small subunit: leuD.
4) D-erythro-3-Methylmalate => 2-Oxobutanoate. 2-Oxobutanoate + CO2 + NADH + H+ <=> D-erythro-3-Methylmalate + NAD+ (R00994, EC 1.1.1.85). Catalysed by 3-isopropylmalate dehydrogenase: leuB.

## Further reactions
* L-Threonine => 2-Oxobutanoate. L-Threonine <=> 2-Oxobutanoate + Ammonia (R00996, EC 4.3.1.19). Catalysed by threonine dehydratase: ilvA (NCTC12003_03747).
* 3-Methyl-2-oxobutanoic acid <=> L-Valine. L-Valine + Pyruvate <=> 3-Methyl-2-oxobutanoic acid + L-Alanine (R01215, EC 2.6.1.66). Catalysed by valine--pyruvate aminotransferase: norG (NCTC12003_00328); alanine-synthesizing transaminase: NCTC12003_01553.
* L-Leucine <=> 4-Methyl-2-oxopentanoate. L-Leucine + 2-Oxoglutarate <=> 4-Methyl-2-oxopentanoate + L-Glutamate (R01090, EC 2.6.1.42). Catalysed by branched-chain amino acid aminotransferase: ilvE.

## Compounds on the reference map, across all species
Pyruvate; Acetyl-CoA; 2-Oxobutanoate; L-Leucine; 3-Methyl-2-oxobutanoic acid; L-Valine; L-Threonine; 4-Methyl-2-oxopentanoate; L-Isoleucine; (S)-3-Methyl-2-oxopentanoic acid; 2-Methylmaleate; alpha-Isopropylmalate; (R)-2-Methylmalate; 2-Isopropylmaleate; 3-Hydroxy-3-methyl-2-oxobutanoic acid; (2S)-2-Isopropyl-3-oxosuccinate; (R)-2,3-Dihydroxy-3-methylbutanoate; (2R,3S)-3-Isopropylmalate; (S)-2-Aceto-2-hydroxybutanoate; (R)-2,3-Dihydroxy-3-methylpentanoate; (S)-2-Acetolactate; D-erythro-3-Methylmalate; (R)-3-Hydroxy-3-methyl-2-oxopentanoate

The pathway described above: Valine, leucine and isoleucine biosynthesis - Providencia heimbachae
KEGG pathway phei00290
Class: Metabolism > Amino acid metabolism

## Modules complete in this genome
* Valine/isoleucine biosynthesis, pyruvate => valine / 2-oxobutanoate => isoleucine (M00019)
* Isoleucine biosynthesis, threonine => 2-oxobutanoate => isoleucine (M00570)
* Leucine biosynthesis, 2-oxoisovalerate => 2-oxoisocaproate (M00432)

## Related pathways
* Glycine, serine and threonine metabolism; Valine, leucine and isoleucine degradation; Pyruvate metabolism
